# Biosynthesis of various other secondary metabolites - Streptomyces antimycoticus
KEGG pathway sant00997
Organism: Streptomyces antimycoticus (Prokaryotes > Bacteria > Actinomycetota > Streptomyces)
Genes are placed on KEGG's reference pathway by orthology. The organism may not use every step.
Only part of this genome's gene assignments is listed here.
Class: Metabolism > Biosynthesis of other secondary metabolites

## Cyclooctatin biosynthesis, dimethylallyl-PP + isopentenyl-PP => cyclooctatin (module M00921, complete in this genome)
(1) Isopentenyl diphosphate => Geranylgeranyl diphosphate. Dimethylallyl diphosphate + Isopentenyl diphosphate <=> Diphosphate + Geranyl diphosphate (R01658, EC 2.5.1.1). Catalysed by geranylgeranyl diphosphate synthase, type I: QR300_09455, QR300_16510, QR300_36900, QR300_38865. Then: Geranyl diphosphate + Isopentenyl diphosphate <=> Diphosphate + trans,trans-Farnesyl diphosphate (R02003, EC 2.5.1.10). Catalysed by geranylgeranyl diphosphate synthase, type I: QR300_09455, QR300_16510, QR300_36900, QR300_38865. Then: trans,trans-Farnesyl diphosphate + Isopentenyl diphosphate <=> Diphosphate + Geranylgeranyl diphosphate (R02061, EC 2.5.1.29). Catalysed by geranylgeranyl diphosphate synthase, type I: QR300_09455, QR300_16510, QR300_36900, QR300_38865.
(2) Geranylgeranyl diphosphate => Cyclooctat-9-en-7-ol. Geranylgeranyl diphosphate + H2O <=> Cyclooctat-9-en-7-ol + Diphosphate (R10763, EC 4.2.3.146). Catalysed by cyclooctat-9-en-7-ol synthase: QR300_36895.
(3) Cyclooctat-9-en-7-ol => Cyclooctat-9-ene-5,7-diol. Cyclooctat-9-en-7-ol + Reduced acceptor + Oxygen <=> Cyclooctat-9-ene-5,7-diol + Acceptor + H2O (R12177, EC 1.14.99.61). Catalysed by cyclooctat-9-en-7-ol 5-monooxygenase: QR300_36890.
(4) Cyclooctat-9-ene-5,7-diol => Cyclooctatin. Cyclooctat-9-ene-5,7-diol + Reduced acceptor + Oxygen <=> Cyclooctatin + Acceptor + H2O (R12178, EC 1.14.99.62). Catalysed by cyclooctatin synthase: QR300_36885.

## Grixazone biosynthesis, aspartate 4-semialdehyde => grixazone B (module M00905, partly present)
(1) L-Aspartate 4-semialdehyde => 2-Amino-4,5-dihydroxy-6-oxo-7-(phosphooxy)heptanoate. 2-Amino-4,5-dihydroxy-6-oxo-7-(phosphooxy)heptanoate <=> Glycerone phosphate + L-Aspartate 4-semialdehyde (R10673, EC 4.1.2.56). Catalysed by 2-amino-4,5-dihydroxy-6-oxo-7-(phosphooxy)heptanoate synthase: QR300_02505.
(2) 2-Amino-4,5-dihydroxy-6-oxo-7-(phosphooxy)heptanoate => 3-Amino-4-hydroxybenzoate. 2-Amino-4,5-dihydroxy-6-oxo-7-(phosphooxy)heptanoate <=> 3-Amino-4-hydroxybenzoate + Orthophosphate + 2 H2O (R10469, EC 4.1.99.20). Catalysed by 3-amino-4-hydroxybenzoic acid synthase: QR300_02500.
(3) 3-Amino-4-hydroxybenzoate => Grixazone B. Reaction R10720.

## Further reactions
- L-Tyrosine => (2S)-3-(4-Hydroxyphenyl)-2-isocyanopropanoate. L-Tyrosine + D-Ribulose 5-phosphate <=> (2S)-3-(4-Hydroxyphenyl)-2-isocyanopropanoate + Hydroxyacetone + Formaldehyde + Orthophosphate + H2O (R12150, EC 4.1.99.24). Catalysed by L-tyrosine isonitrile synthase: QR300_36525.

## Other genes on the map
- vioC (QR300_02945): arginine beta-hydroxylase, Fe(II)/alpha-ketoglutarate-dependent [K20157; EC 1.14.11.40]

## Modules complete in this genome
- Cyclooctatin biosynthesis, dimethylallyl-PP + isopentenyl-PP => cyclooctatin (M00921)
